# Cyanoamino acid metabolism - Kocuria rosea
KEGG pathway krs00460
Organism: Kocuria rosea (Prokaryotes > Bacteria > Actinomycetota > Kocuria)
Projected from a reference pathway through KEGG orthologs, so not all of it need apply to this organism.
Class: Metabolism > Metabolism of other amino acids

[Reactions]
Formamide => Ammonia. Formamide + H2O <=> Formate + Ammonia (R00524, EC 3.5.1.49). Catalysed by formamidase: EQG70_15810.
L-Asparagine => L-Aspartate. L-Asparagine + H2O <=> L-Aspartate + Ammonia (R00485, EC 3.5.1.1). Catalysed by L-asparaginase: EQG70_16960.
3-Cyano-L-alanine => gamma-Glutamyl-beta-cyanoalanine. 3-Cyano-L-alanine + L-Glutamate <=> gamma-Glutamyl-beta-cyanoalanine + H2O (R03970, EC 2.3.2.2). Catalysed by gamma-glutamyltranspeptidase / glutathione hydrolase: ggt (EQG70_02800).
3-Aminopropiononitrile => gamma-Glutamyl-beta-aminopropiononitrile. 3-Aminopropiononitrile + L-Glutamate <=> gamma-Glutamyl-beta-aminopropiononitrile + H2O (R03971, EC 2.3.2.2). Catalysed by gamma-glutamyltranspeptidase / glutathione hydrolase: ggt.
Dhurrin => (S)-4-Hydroxymandelonitrile. Dhurrin + H2O <=> (S)-4-Hydroxymandelonitrile + beta-D-Glucose (R10035, EC 3.2.1.21). Catalysed by beta-glucosidase: EQG70_02455; beta-glucosidase: EQG70_14665.
Glycine <=> L-Serine. 5,10-Methylenetetrahydrofolate + Glycine + H2O <=> Tetrahydrofolate + L-Serine (R00945, EC 2.1.2.1). Catalysed by glycine hydroxymethyltransferase: EQG70_13340, EQG70_16530.
Prunasin => Mandelonitrile. Prunasin + H2O <=> Mandelonitrile + D-Glucose (R02558, EC 3.2.1.21). Catalysed by beta-glucosidase: EQG70_02455; beta-glucosidase: EQG70_14665.
Amygdalin => Prunasin. Prunasin + D-Glucose <=> Amygdalin + H2O (R02985, EC 3.2.1.21). Catalysed by beta-glucosidase: EQG70_02455; beta-glucosidase: EQG70_14665.
Lotaustralin => (2R)-2-Hydroxy-2-methylbutanenitrile. Lotaustralin + H2O <=> (2R)-2-Hydroxy-2-methylbutanenitrile + beta-D-Glucose (R10039, EC 3.2.1.21). Catalysed by beta-glucosidase: EQG70_02455; beta-glucosidase: EQG70_14665.
Linamarin => Acetone cyanohydrin. Linamarin + H2O <=> Acetone cyanohydrin + beta-D-Glucose (R10040, EC 3.2.1.21). Catalysed by beta-glucosidase: EQG70_02455; beta-glucosidase: EQG70_14665.
